A KEGG organism pathway
Organism: Candidatus Thiocaldithrix dubininis (Prokaryotes > Bacteria > other Gammaproteobacteria > Thiocaldithrix)
Derived from the reference map by orthology, which does not show that the pathway is active here.

## Reactions
  L-Glutamate => L-Glutamyl 5-phosphate. ATP + L-Glutamate <=> ADP + L-Glutamyl 5-phosphate (R00239, EC 2.7.2.11). Catalysed by glutamate 5-kinase: proB (QJT80_02250).
  L-Glutamyl 5-phosphate => L-Glutamate 5-semialdehyde. L-Glutamate 5-semialdehyde + Orthophosphate + NADP+ <=> L-Glutamyl 5-phosphate + NADPH + H+ (R03313, EC 1.2.1.41). Catalysed by glutamate-5-semialdehyde dehydrogenase: QJT80_08855.

Name of this pathway: Carbapenem biosynthesis - Candidatus Thiocaldithrix dubininis
KEGG pathway tdu00332
Class: Metabolism > Biosynthesis of other secondary metabolites

Carbapenems are broad-spectrum beta-lactam antibiotics, which are often considered as the antibiotics of last resort. A naturally occurring carbapenem, thienamycin, was first discovered in Streptomyces cattleya. This diagram shows how a simple carbapenem, carbapenem-3-carboxylate, is synthesized from malonyl-CoA and pyrroline-5-carboxylate. For structurally complex carbapenems, such as thienamycin, olivanic acid, epi-thienamycin and carbapenems of the OA-6129 group, uncertainty remains about the mechanism and timing for the inversion of the C-5 carbapenam bridgehead, the desaturation of the C-2/C-3 bond and the attachment of the C-2 and C-6 side chains.
